MapMan bin: Protein translocation > endoplasmic reticulum > co-translational insertion system > accessory component Sec63
Species: Chlamydomonas reinhardtii
Database: MapMan bin assignment (PLAZA 5.0)
Identifier: 23.3.1.5
Parent bin: Protein translocation > endoplasmic reticulum > co-translational insertion system

Genes assigned to this bin (1):
- CHLRE_16g657850v5 (uncharacterized protein)
